UTP and CTP de novo biosynthesis

Organism: Streptococcus thermophilus CBC-S77
Source: Streptococcus_thermophilus_CBC_S77_PGDB PathoLogic 1.0 (computationally predicted pathway/genome database)

Identifier: PWY-7176
Pathway class: Pyrimidine Ribonucleotide De Novo Biosynthesis
Part of: superpathway of pyrimidine nucleobases salvage
Linked pathways: UMP -> pyrimidine nucleobases salvage I; CTP -> pyrimidine deoxyribonucleotides de novo biosynthesis I -> UTP and CTP dephosphorylation I
Evidence: computational

Reaction steps:
1. ATP + UMP => ADP + UDP (EC 2.7.4.22, 2.7.4.14; RXN-12002)
   enzyme: Uridylate kinase, encoded by pyrH (NDNNOAAD_00513)
2. ATP + UDP => ADP + UTP (EC 2.7.4.6; UDPKIN-RXN)
   enzyme: Nucleoside diphosphate kinase, encoded by ndk (NDNNOAAD_00910)
3. ATP + UTP + L-glutamine + H2O => 2 H+ + ADP + phosphate + CTP + L-glutamate (EC 6.3.4.2; CTPSYN-RXN)
   enzyme: CTP synthase, encoded by pyrG (NDNNOAAD_00724)

Genes (3): pyrH, ndk, pyrG
